AMP biosynthesis via de novo pathway in Pradoshia eiseniae

Class: Purine metabolism. Proteins placed by automatic annotation (unreviewed entries).

Sub-pathway: AMP from IMP
Step 1 of 2: adenylosuccinate synthase (EC 6.3.4.4). Genes: purA (CYL18_05045, A0A2S7N1K7)
  IMP + L-aspartate + GTP = N(6)-(1,2-dicarboxyethyl)-AMP + GDP + phosphate + 2 H(+) [RHEA:15753]
Step 2 of 2: adenylosuccinate lyase (EC 4.3.2.2). Genes: CYL18_18145 (A0A2S7MVF2)
  (2S)-2-[5-amino-1-(5-phospho-beta-D-ribosyl)imidazole-4-carboxamido]succinate = 5-amino-1-(5-phospho-beta-D-ribosyl)imidazole-4-carboxamide + fumarate [RHEA:23920]
  N(6)-(1,2-dicarboxyethyl)-AMP = fumarate + AMP [RHEA:16853]
